Glycolate biosynthesis in Nitrosomonas oligotropha

Class: Organic acid metabolism. Proteins placed by automatic annotation (unreviewed entries).

Sub-pathway: glycolate from 2-phosphoglycolate
Step 1 of 1: phosphoglycolate phosphatase (EC 3.1.3.18). Genes: SAMN05216333_11918 (A0A1H8SJG3)
  2-phosphoglycolate + H2O = glycolate + phosphate [RHEA:14369]
